MapMan bin: RNA processing > pre-mRNA splicing > spliceosome assembly and disassembly > RNA helicase activities > RNA helicase (Sub2)
Species: Lolium perenne
Database: MapMan bin assignment (PLAZA 5.0)
Identifier: 16.2.7.1.1
Parent bin: RNA processing > pre-mRNA splicing > spliceosome assembly and disassembly > RNA helicase activities

Genes assigned to this bin (2):
- V3.Lp_chr1_0G19896
- V3.Lp_chr3_0G12402
